KDO(2)-lipid A biosynthesis in Bartonella australis AUST/NH1

Class: Glycolipid biosynthesis. Proteins placed by automatic annotation (unreviewed entries).

Other members. Genes: acpP (BAnh1_04620, M1NSM2)
